Organism: Oryza sativa Japonica Group
Source: MapMan bin assignment (MapMan store resource 541)

Genes assigned to this bin (1):
- LOC4350726 (actin-related protein 2/3 complex subunit 5A)

MapMan bin: Cytoskeleton organisation > microfilament network > actin polymerisation > Arp2/3 actin polymerization initiation complex > component ArpC5
Identifier: 20.2.2.1.7
Parent bin: Cytoskeleton organisation > microfilament network > actin polymerisation > Arp2/3 actin polymerization initiation complex
